AGORA2 Mobiluncus mulieris ATCC 35239, a genome-scale metabolic model of Mobiluncus mulieris ATCC 35239: subsystems with one or two reactions
Reactions are grouped by the subsystem they have in other AGORA2 strains.

- 4-nitrophenyl phosphate(2-) + Water -> proton + hydrogenphosphate + 4-Hydroxynitrobenzene, p-Nitrophenol in the cytoplasm. 4-Nitrophenyl phosphate phosphohydrolase (EC 3.1.3.1, 3.1.3.2, 3.1.3.41), encoded by HMPREF0580_RS08930.
Subsystem: Aminobenzoate degradation

- 8-Amino-7-oxononanoate + S-Adenosyl-L-methionine <-> S-Adenosyl-4-methylthio-2-oxobutanoate + 7,8-Diaminononanoate in the cytoplasm. adenosylmethionine-8-amino-7-oxononanoate transaminase (EC 2.6.1.62), encoded by HMPREF0580_RS08965.
Subsystem: Biotin metabolism

- L-cysteinylglycine + Water -> L-cysteine + Glycine in the cytoplasm. Alanyl Aminopeptidase (Cys-Gly) (EC 3.4.11.1, 3.4.11.2, 3.4.11.23, 3.4.13.-, 3.4.13.18), encoded by HMPREF0580_RS10205 or HMPREF0580_RS08330 or HMPREF0580_RS07620 or HMPREF0580_RS09320 or HMPREF0580_RS09360.
- L-cysteinylglycine + L-glutamate -> Reduced glutathione + Water in the cytoplasm. Gamma-glutamyltransferase (EC 2.3.2.2), no gene assigned.
Subsystem: Glutathione metabolism

- Gemcitabine + Water + proton -> 2,2-Difluorodeoxyuridine + Ammonium in the cytoplasm. Cytidine Deaminase (Gemcitabine), encoded by 871571.3.783.peg.
Subsystem: Drug metabolism

- dTTP + D-Glucose 1-phosphate + proton -> dTDP-glucose(2-) + Diphosphate in the cytoplasm. Glucose-1-Phosphate Thymidylyltransferase (EC 2.7.7.24), encoded by HMPREF0580_RS05760.
- dTDP-glucose(2-) -> dTDP-4-dehydro-6-deoxy-alpha-D-glucose(2-) + Water in the cytoplasm. DTDPglucose 4, 6-Dehydratase (EC 4.2.1.46), encoded by HMPREF0580_RS05750.
Subsystem: Nucleotide sugar metabolism

- L-Glutamate 5-semialdehyde -> 1-Pyrroline-5-carboxylate + Water + proton in the cytoplasm. L-Glutamate 5-Semialdehyde Dehydratase (Spontaneous), no gene assigned.
- Carbamoyl phosphate + Ornithine <-> L-citrulline + proton + hydrogenphosphate in the cytoplasm. ornithine carbamoyltransferase (EC 2.1.3.3), encoded by HMPREF0580_RS05410 or HMPREF0580_RS09035.
Subsystem: Urea cycle

- L-Glutamyl-tRNA(Glu) + proton + Nicotinamide adenine dinucleotide phosphate - reduced -> L-Glutamate 1-semialdehyde + Nicotinamide adenine dinucleotide phosphate + tRNA (Glu) in the cytoplasm. glutamyl-tRNA reductase (EC 1.2.1.70), encoded by HMPREF0580_RS01620.
- ATP + L-glutamate + tRNA (Glu) -> AMP + L-Glutamyl-tRNA(Glu) + Diphosphate in the cytoplasm. Glutamyl-tRNA synthetase (EC 6.1.1.17), encoded by HMPREF0580_RS04025.
Subsystem: tRNA Charging

- GTP + Water -> 7,8-dihydroneopterin 3-triphosphate(4-) + Formate + proton in the cytoplasm. GTP Cyclohydrolase I (EC 3.5.4.16), encoded by HMPREF0580_RS10480.
Subsystem: Tetrahydrobiopterin metabolism

- 1-(2-Carboxyphenylamino)-1-deoxy-D-ribulose 5-phosphate + proton -> C-(3-Indolyl)-glycerol 3-phosphate + Carbon dioxide + Water in the cytoplasm. indole-3-glycerol-phosphate synthase (EC 4.1.1.48), encoded by HMPREF0580_RS06780.
Subsystem: Tryptophan metabolism

- Water + imidazole-4-acetaldehyde + Nicotinamide adenine dinucleotide -> 2 proton + imidazol-4-ylacetate + Nicotinamide adenine dinucleotide - reduced in the cytoplasm. Imidazole Acetaldeyde Dehydrogenase (EC 1.2.1.3), encoded by HMPREF0580_RS10415 or HMPREF0580_RS08250.
Subsystem: Histidine metabolism

- Water + Diphosphate -> proton + 2 hydrogenphosphate in the cytoplasm. Inorganic Diphosphatase (EC 3.6.1.1), encoded by HMPREF0580_RS10720.
Subsystem: Oxidative phosphorylation

- Water + Sucrose -> D-Fructose + D-glucose in the cytoplasm. sucrose hydrolyzing enzyme (EC 3.2.1.26), encoded by HMPREF0580_RS11590.
Subsystem: Plant polysaccharide degradation

- dTDP-4-dehydro-6-deoxy-L-mannose(2-) + proton + Nicotinamide adenine dinucleotide phosphate - reduced <-> dTDP-L-rhamnose + Nicotinamide adenine dinucleotide phosphate in the cytoplasm. dTDP-4-dehydrorhamnose reductase, reversible (EC 1.1.1.133), encoded by HMPREF0580_RS05755.
Subsystem: Lipopolysaccharide biosynthesis

- Hydrogen peroxide + Reduced thioredoxin -> 2 Water + Oxidized thioredoxin in the cytoplasm. hydrogen peroxide reductase (thioredoxin) (EC 1.11.1.7), encoded by HMPREF0580_RS01435.
Subsystem: ROS detoxification

- ATP + Thiamin -> AMP + proton + Thiamine diphosphate in the cytoplasm. Thiamin Pyrophosphokinase (Ec 2.7.6.2), encoded by HMPREF0580_RS00890.
Subsystem: Thiamine metabolism

- Water + Peptide-L-methionine + Oxidized thioredoxin <-> Peptide-L-methionine (R)-S-oxide + Reduced thioredoxin in the cytoplasm. Peptide-methionine thioredoxin-disulfide S-oxidoreductase, encoded by HMPREF0580_RS07735.
Subsystem: Others

- proton + Nicotinamide adenine dinucleotide phosphate - reduced + Oxidized thioredoxin <-> Nicotinamide adenine dinucleotide phosphate + Reduced thioredoxin in the cytoplasm. Thioredoxin reductase (EC 1.8.1.9), encoded by HMPREF0580_RS01430 or HMPREF0580_RS00455.
Subsystem: Sulfur metabolism